Path2Models BMID000000142784: Amino sugar and nucleotide sugar metabolism
Organism: Leishmania mexicana (strain MHOM/GT/2001/U1103)
22 reactions and 21 genes.
The model assigns no subsystems; reactions are grouped by the KEGG pathway of their KEGG reaction, so a group may be only a fragment of its pathway. Arrows are two-way because the pipeline did not curate directions.

1. ATP:6-deoxy-L-galactose 1-phosphotransferase (MNXR2257_i), EC 2.7.1.52
   H(+) + beta-L-fucose 1-phosphate(2-) + ADP <=> ATP + L-fucose  (intracellular)
   Genes: LMXM_16_0480

2. UDP-glucose 4-epimerase (MNXR55998_i), EC 5.1.3.2
   UDP-D-glucose(2-) <=> UDP-alpha-D-galactose  (intracellular)
   Genes: LMXM_32_2300

3. ATP:D-galactose 1-phosphotransferase (MNXR32659_i), EC 2.7.1.6
   H(+) + alpha-D-galactose 1-phosphate(2-) + ADP <=> ATP + D-galactopyranose  (intracellular)
   Genes: LMXM_34_2740

4. N-Acetyl-D-glucosamine 1-phosphate 1,6-phosphomutase (MNXR377_i), EC 5.4.2.3
   N-acetyl-D-glucosamine 6-phosphate <=> N-acetyl-alpha-D-glucosamine 1-phosphate(2-)  (intracellular)
   Genes: LMXM_07_0805

5. UTP:N-acetyl-alpha-D-glucosamine-1-phosphate uridylyltransferase (MNXR5200_i), EC 2.7.7.23
   H(+) + diphosphate(3-) + UDP-N-acetyl-alpha-D-glucosamine(2-) <=> H(+) + UTP (3-) + N-acetyl-alpha-D-glucosamine 1-phosphate(2-)  (intracellular)
   Genes: LMXM_32_2520

6. UTP:alpha-D-glucose-1-phosphate uridylyltransferase (MNXR37123_i), EC 2.7.7.9
   H(+) + diphosphate(3-) + UDP-D-glucose(2-) <=> H(+) + UTP (3-) + alpha-D-glucose 1-phosphate(2-)  (intracellular)
   Genes: LMXM_18_0990

7. alpha-D-Glucose 1-phosphate 1,6-phosphomutase (MNXR34277_i), EC 5.4.2.10, 5.4.2.2, 5.4.2.5, 5.4.2.6, 5.4.2.8
   alpha-D-glucose 6-phosphate(2-) <=> alpha-D-glucose 1-phosphate(2-)  (intracellular)
   Genes: LMXM_21_0640

8. N-Acetyl-D-glucosamine-6-phosphate amidohydrolase (MNXR542_i), EC 3.5.1.25
   H2O + N-acetyl-D-glucosamine 6-phosphate <=> acetate + 2-ammonio-2-deoxy-D-glucopyranose 6-phosphate(1-)  (intracellular)
   Genes: LMXM_36_0040 or LMXM_28_3005

9. L-glutamine:D-fructose-6-phosphate isomerase (deaminating) (MNXR37162_i), EC 2.6.1.16
   L-glutamine zwitterion + beta-D-fructofuranose 6-phosphate(2-) <=> 2-ammonio-2-deoxy-D-glucopyranose 6-phosphate(1-) + L-glutamate  (intracellular)
   Genes: LMXM_06_0950 or LMXM_31_3260

10. D-glucosamine-6-phosphate aminohydrolase (ketol isomerizing) (MNXR37125_i), EC 3.5.99.6
   H2O + 2-ammonio-2-deoxy-D-glucopyranose 6-phosphate(1-) <=> NH4(+) + beta-D-fructofuranose 6-phosphate(2-)  (intracellular)
   Genes: LMXM_31_3260 or LMXM_06_0950

11. alpha-D-Glucose 6-phosphate ketol-isomerase (MNXR35757_i), EC 5.3.1.9
   beta-D-fructofuranose 6-phosphate(2-) <=> alpha-D-glucose 6-phosphate(2-)  (intracellular)
   Genes: LMXM_12_0530

12. ATP:alpha-D-glucose 6-phosphotransferase (MNXR14890_i), EC 2.7.1.1, 2.7.1.2
   H(+) + alpha-D-glucose 6-phosphate(2-) + ADP <=> ATP + alpha-D-glucose  (intracellular)
   Genes: LMXM_36_2320 or LMXM_21_0240 or LMXM_21_0250

13. Polyphosphate:D-glucose 6-phosphotransferase (MNXR14977_i), EC 2.7.1.63
   an oligophosphate + alpha-D-glucose <=> an oligophosphate + alpha-D-glucose 6-phosphate(2-)  (intracellular)
   Genes: LMXM_21_0240 or LMXM_21_0250 or LMXM_36_2320

14. ATP:D-fructose 6-phosphotransferase (MNXR35952_i), EC 2.7.1.1, 2.7.1.4
   H(+) + ADP + beta-D-fructofuranose 6-phosphate(2-) <=> beta-D-fructofuranose + ATP  (intracellular)
   Genes: LMXM_21_0240 or LMXM_21_0250

15. D-mannose-6-phosphate aldose-ketose-isomerase (MNXR35641_i), EC 5.3.1.8
   beta-D-fructofuranose 6-phosphate(2-) <=> D-mannopyranose 6-phosphate(2-)  (intracellular)
   Genes: LMXM_31_1580

16. ATP:D-mannose 6-phosphotransferase (MNXR2949_i), EC 2.7.1.1, 2.7.1.7
   H(+) + D-mannopyranose 6-phosphate(2-) + ADP <=> D-mannopyranose + ATP  (intracellular)
   Genes: LMXM_21_0240 or LMXM_21_0250

17. Protein-N(pai)-phosphohistidine:sugar N(pai)-phosphotransferase (MNXR15097_i), EC 2.7.1.69
   2 H(+) + D-mannopyranose 6-phosphate(2-) + Protein histidine <=> D-mannopyranose + Protein N(pi)-phospho-L-histidine  (intracellular)
   Genes: LMXM_21_0240 or LMXM_21_0250

18. acetyl-CoA:D-glucosamine-6-phosphate N-acetyltransferase (MNXR375_i), EC 2.3.1.4
   H(+) + CoA + N-acetyl-D-glucosamine 6-phosphate <=> acetyl-CoA(4-) + 2-ammonio-2-deoxy-D-glucopyranose 6-phosphate(1-)  (intracellular)
   Genes: LMXM_28_3005 or LMXM_36_0040

19. ATP:D-glucosamine 6-phosphotransferase (MNXR2948_i), EC 2.7.1.1, 2.7.1.59, 2.7.1.8
   H(+) + 2-ammonio-2-deoxy-D-glucopyranose 6-phosphate(1-) + ADP <=> ATP + 2-ammonio-2-deoxy-D-glucopyranose  (intracellular)
   Genes: LMXM_21_0240 or LMXM_21_0250

20. NADH:ferricytochrome-b5 oxidoreductase (MNXR14528_i), EC 1.6.2.2
   2 ferrocytochrome b5 + NAD(+) <=> NADH(2-) + 2 ferricytochrome b5  (intracellular)
   Genes: LMXM_13_1060 or LMXM_15_0050 or LMXM_22_0770 or LMXM_22_0780

21. GTP:alpha-D-mannose-1-phosphate guanylyltransferase (MNXR3412_i), EC 2.7.7.13
   H(+) + GTP + alpha-D-mannose 1-phosphate(2-) <=> diphosphate(3-) + GDP-alpha-D-mannose  (intracellular)
   Genes: LMXM_23_0110

22. GDP:D-mannose-1-phosphate guanylyltransferase (MNXR55693_i), EC 2.7.7.22
   H(+) + GDP-alpha-D-mannose + phosphate <=> H(+) + GDP(2-) + alpha-D-mannose 1-phosphate(2-)  (intracellular)
   Genes: LMXM_23_0110

Genes: LMXM_12_0530, LMXM_21_0640, LMXM_36_2320, LMXM_21_0240, LMXM_21_0250, LMXM_18_0990, LMXM_31_1580, LMXM_23_0110, LMXM_16_0480, LMXM_32_2300, LMXM_34_2740, LMXM_06_0950, LMXM_31_3260, LMXM_07_0805, LMXM_32_2520, LMXM_36_0040, LMXM_28_3005, LMXM_13_1060, LMXM_15_0050, LMXM_22_0770, LMXM_22_0780